Organism: Lotus japonicus
Source: MapMan bin assignment (PLAZA 5.0)

Genes assigned to this bin (2):
- Lj3g0025269
- Lj6g0005407

MapMan bin: Protein translocation > chloroplast > thylakoid membrane SRP insertion system > membrane insertase (ALB3/ALB4)
Identifier: 23.1.7.5
Parent bin: Protein translocation > chloroplast > thylakoid membrane SRP insertion system
